S-adenosyl-L-methionine biosynthesis in Stachybotrys chlorohalonatus IBT 40285

Class: Amino-acid biosynthesis. Proteins placed by automatic annotation (unreviewed entries).

Sub-pathway: S-adenosyl-L-methionine from L-methionine
Step 1 of 1: methionine adenosyltransferase (EC 2.5.1.6). Genes: S40285_00674 (A0A084QRH2)
  L-methionine + ATP + H2O = S-adenosyl-L-methionine + phosphate + diphosphate [RHEA:21080]

Not placed at a step:
Other members. Genes: S40285_04808 (A0A084QP08)
